Propanoate metabolism - Cavia porcellus (domestic guinea pig)
KEGG pathway cpoc00640
Organism: Cavia porcellus (domestic guinea pig) (Eukaryotes > Animals > Mammals > Rodents)
Genes are placed on KEGG's reference pathway by orthology. The organism may not use every step.
Class: Metabolism > Carbohydrate metabolism

## Propanoyl-CoA metabolism, propanoyl-CoA => succinyl-CoA (module M00741, complete in this genome)
Step 1: Propanoyl-CoA => (S)-Methylmalonyl-CoA. ATP + Propanoyl-CoA + HCO3- <=> ADP + Orthophosphate + (S)-Methylmalonyl-CoA (R01859, EC 6.4.1.3). Catalysed by propionyl-CoA carboxylase alpha subunit: Pcca (100722933); propionyl-CoA carboxylase beta subunit: Pccb (100729570).
Step 2: (S)-Methylmalonyl-CoA <=> (R)-Methylmalonyl-CoA. (R)-Methylmalonyl-CoA <=> (S)-Methylmalonyl-CoA (R02765, EC 5.1.99.1). Catalysed by methylmalonyl-CoA/ethylmalonyl-CoA epimerase: Mcee (100715623).
Step 3: (R)-Methylmalonyl-CoA <=> Succinyl-CoA (R00833, EC 5.4.99.2). Catalysed by methylmalonyl-CoA mutase: Mmut (100728163).

## Malonate semialdehyde pathway, propanoyl-CoA => acetyl-CoA (module M00013, partly present)
Step 1: Propanoyl-CoA <=> Propenoyl-CoA. Electron-transferring flavoprotein + Propanoyl-CoA <=> Reduced electron-transferring flavoprotein + Propenoyl-CoA (R04432, EC 1.3.8.1). Catalysed by butyryl-CoA dehydrogenase: Acads (100733918). Alternatively: Propanoyl-CoA + Oxygen <=> Propenoyl-CoA + Hydrogen peroxide (R12356, EC 1.3.3.6). Catalysed by acyl-CoA oxidase: Acox1 (100135467), Acox3 (100716952).
Step 2: Propenoyl-CoA <=> 3-Hydroxypropionyl-CoA. 3-Hydroxypropionyl-CoA <=> Propenoyl-CoA + H2O (R03045, EC 4.2.1.17). Catalysed by enoyl-CoA hydratase: Echs1 (100728489); enoyl-CoA hydratase / 3-hydroxyacyl-CoA dehydrogenase / 3,2-trans-enoyl-CoA isomerase: 100135519, 100732696; enoyl-CoA hydratase / long-chain 3-hydroxyacyl-CoA dehydrogenase: Hadha (100723555).
Step 3: 3-Hydroxypropionyl-CoA => 3-Hydroxypropanoate. 3-Hydroxypropanoate + CoA <=> 3-Hydroxypropionyl-CoA + H2O (R03158, EC 3.1.2.4). Catalysed by 3-hydroxyisobutyryl-CoA hydrolase: Hibch (100725796).
Step 4: 3-Hydroxypropanoate <=> 3-Oxopropanoate. Reaction R01608. No gene is listed for this step.
Step 5: 3-Oxopropanoate => Acetyl-CoA. 3-Oxopropanoate + CoA + NAD+ <=> Acetyl-CoA + CO2 + NADH + H+ (R00705, EC 1.2.1.18, 1.2.1.27). Catalysed by malonate-semialdehyde dehydrogenase (acetylating) / methylmalonate-semialdehyde dehydrogenase: Aldh6a1 (100732213). Alternatively: 3-Oxopropanoate + CoA + NADP+ <=> Acetyl-CoA + CO2 + NADPH + H+ (R00706, EC 1.2.1.18). Catalysed by malonate-semialdehyde dehydrogenase (acetylating) / methylmalonate-semialdehyde dehydrogenase: Aldh6a1.

## Further reactions
Propanoyl-CoA <=> Propionyladenylate. Propionyladenylate + CoA <=> AMP + Propanoyl-CoA (R00926, EC 6.2.1.1, 6.2.1.17). Catalysed by acetyl-CoA synthetase: Acss1 (100721003), Acss2 (100733496); propionyl-CoA synthetase: Acss3 (100733908).
Propionyladenylate <=> Propanoate. ATP + Propanoate <=> Diphosphate + Propionyladenylate (R01354, EC 6.2.1.1, 6.2.1.17). Catalysed by acetyl-CoA synthetase: Acss1, Acss2; propionyl-CoA synthetase: Acss3.
Thiamin diphosphate + 2-Oxobutanoate => 2-(alpha-Hydroxypropyl)thiamine diphosphate. 2-Oxobutanoate + Thiamin diphosphate <=> 2-(alpha-Hydroxypropyl)thiamine diphosphate + CO2 (R10996, EC 1.2.4.4). Catalysed by 2-oxoisovalerate dehydrogenase E1 component subunit alpha: Bckdha (100715185); 2-oxoisovalerate dehydrogenase E1 component subunit beta: Bckdhb (100731951).
2-(alpha-Hydroxypropyl)thiamine diphosphate + Enzyme N6-(lipoyl)lysine <=> Enzyme N6-(S-propyldihydrolipoyl)lysine + Thiamin diphosphate (R10997, EC 1.2.4.4). Catalysed by 2-oxoisovalerate dehydrogenase E1 component subunit alpha: Bckdha; 2-oxoisovalerate dehydrogenase E1 component subunit beta: Bckdhb.
Enzyme N6-(S-propyldihydrolipoyl)lysine => Enzyme N6-(dihydrolipoyl)lysine + Propanoyl-CoA. Propanoyl-CoA + Enzyme N6-(dihydrolipoyl)lysine <=> CoA + Enzyme N6-(S-propyldihydrolipoyl)lysine (R10998, EC 2.3.1.168). Catalysed by 2-oxoisovalerate dehydrogenase E2 component (dihydrolipoyl transacylase): Dbt (100731247).
Enzyme N6-(dihydrolipoyl)lysine => Enzyme N6-(lipoyl)lysine. Enzyme N6-(dihydrolipoyl)lysine + NAD+ <=> Enzyme N6-(lipoyl)lysine + NADH + H+ (R07618, EC 1.8.1.4). Catalysed by dihydrolipoyl dehydrogenase: Dld (100721798).
beta-Alanine <=> 3-Oxopropanoate. beta-Alanine + 2-Oxoglutarate <=> 3-Oxopropanoate + L-Glutamate (R00908, EC 2.6.1.19). Catalysed by 4-aminobutyrate aminotransferase / (S)-3-amino-2-methylpropionate transaminase: Abat (100725419).
Acetyl-CoA => Malonyl-CoA. ATP + Acetyl-CoA + HCO3- <=> ADP + Orthophosphate + Malonyl-CoA (R00742, EC 6.4.1.2). Catalysed by acetyl-CoA carboxylase / biotin carboxylase 2: Acacb (100728089); acetyl-CoA carboxylase / biotin carboxylase 1: Acaca (100733410).
Malonyl-CoA => Acetyl-CoA. Malonyl-CoA <=> Acetyl-CoA + CO2 (R00233, EC 4.1.1.9). Catalysed by malonyl-CoA decarboxylase: Mlycd (100728189).
(S)-Methylmalonyl-CoA => Propanoyl-CoA. (S)-Methylmalonyl-CoA <=> Propanoyl-CoA + CO2 (R00923, EC 4.1.1.-). Catalysed by ethylmalonyl-CoA/methylmalonyl-CoA decarboxylase: 100723257, Echdc1 (100728941).
(S)-Methylmalonate semialdehyde => Propanoyl-CoA. (S)-Methylmalonate semialdehyde + CoA + NAD+ <=> Propanoyl-CoA + CO2 + NADH + H+ (R00935, EC 1.2.1.27). Catalysed by malonate-semialdehyde dehydrogenase (acetylating) / methylmalonate-semialdehyde dehydrogenase: Aldh6a1.
Succinate <=> Succinyl-CoA. GTP + Succinate + CoA <=> GDP + Orthophosphate + Succinyl-CoA (R00432, EC 6.2.1.4). Catalysed by succinyl-CoA synthetase alpha subunit: Suclg1 (100730352); succinyl-CoA synthetase beta subunit: Sucla2 (100714608), Suclg2 (100720077).
2-Hydroxybutanoic acid <=> 2-Oxobutanoate. 2-Hydroxybutanoic acid + NAD+ <=> 2-Oxobutanoate + NADH + H+ (R01000, EC 1.1.1.27). Catalysed by L-lactate dehydrogenase: 100713414, 100713875, Ldhb (100714853), Ldhal6b (100715311).

## Compounds on the reference map, across all species
Acetyl-CoA; Oxaloacetate; Succinate; Thiamin diphosphate; Malonyl-CoA; Succinyl-CoA; beta-Alanine; Propanoyl-CoA; 2-Oxobutanoate; Glycerone phosphate; Propanoate; (S)-Lactate; 3-Oxopropanoate; (S)-Lactaldehyde; Propanal; Acrylic acid; Methylglyoxal; Propane-1,2-diol; (S)-Methylmalonyl-CoA; Propynoate; Lactoyl-CoA; Propenoyl-CoA; 3-Hydroxypropanoate; (R)-Methylmalonyl-CoA; Methylmalonate; 2-Methylcitrate; beta-Alanyl-CoA; Propanoyl phosphate; (Z)-But-2-ene-1,2,3-tricarboxylate; (2S,3R)-3-Hydroxybutane-1,2,3-tricarboxylate; Hydroxyacetone; 3-Hydroxypropionyl-CoA; Propane-1-ol; Propionyladenylate; 2-Hydroxybutanoic acid; 3-Oxopropionyl-CoA; (S)-Methylmalonate semialdehyde; Enzyme N6-(lipoyl)lysine; Enzyme N6-(dihydrolipoyl)lysine; 2-(alpha-Hydroxypropyl)thiamine diphosphate; Enzyme N6-(S-propyldihydrolipoyl)lysine; 2-Methyl-trans-aconitate

## Modules complete in this genome
Propanoyl-CoA metabolism, propanoyl-CoA => succinyl-CoA (M00741)

## Related pathways
Glycolysis / Gluconeogenesis; Citrate cycle (TCA cycle); Glycine, serine and threonine metabolism; Cysteine and methionine metabolism; Valine, leucine and isoleucine degradation; beta-Alanine metabolism; Pyruvate metabolism; Pantothenate and CoA biosynthesis
